Fatty acid beta-oxidation in Apteryx owenii

Class: Lipid metabolism. Proteins placed by automatic annotation (unreviewed entries).

Member: carnitine O-palmitoyltransferase (EC 2.3.1.21). Genes: ENSAOWG00000007718.1 (A0A8B9PIT3)
  (R)-carnitine + hexadecanoyl-CoA = O-hexadecanoyl-(R)-carnitine + CoA [RHEA:12661]
Member: enoyl-CoA hydratase (EC 4.2.1.17); long-chain-3-hydroxyacyl-CoA dehydrogenase (EC 1.1.1.211). Genes: ENSAOWG00000007780.1 (A0A8B9PL41)
  a (3S)-3-hydroxyacyl-CoA = a (2E)-enoyl-CoA + H2O [RHEA:16105]
  a 4-saturated-(3S)-3-hydroxyacyl-CoA = a (3E)-enoyl-CoA + H2O [RHEA:20724]
  (3S)-hydroxyhexadecanoyl-CoA + NAD(+) = 3-oxohexadecanoyl-CoA + NADH + H(+) [RHEA:31159]
  (3S)-hydroxydecanoyl-CoA + NAD(+) = 3-oxodecanoyl-CoA + NADH + H(+) [RHEA:31187]
  (3S)-hydroxyhexadecanoyl-CoA = (2E)-hexadecenoyl-CoA + H2O [RHEA:31163]
  (3S)-hydroxyoctanoyl-CoA + NAD(+) = 3-oxooctanoyl-CoA + NADH + H(+) [RHEA:31195]
  (3S)-hydroxyoctanoyl-CoA = (2E)-octenoyl-CoA + H2O [RHEA:31199]
  (3S)-3-hydroxydodecanoyl-CoA = (2E)-dodecenoyl-CoA + H2O [RHEA:31075]
  (3S)-3-hydroxydodecanoyl-CoA + NAD(+) = 3-oxododecanoyl-CoA + NADH + H(+) [RHEA:31179]
  (3S)-hydroxytetradecanoyl-CoA + NAD(+) = 3-oxotetradecanoyl-CoA + NADH + H(+) [RHEA:31167]
  1'-[1,2-di-(9Z,12Z-octadecadienoyl)-sn-glycero-3-phospho]-3'-[1-(9Z,12Z-octadecadienoyl)-sn-glycero-3-phospho]-glycerol + (9Z)-octadecenoyl-CoA = 1'-[1,2-di-(9Z,12Z-octadecadienoyl)-sn-glycero-3-phospho]-3'-[1-(9Z,12Z-octadecadienoyl)-2-(9Z-octadecenoyl)-sn-glycero-3-phospho]-glycerol + CoA [RHEA:43676]
  1'-[1,2-di-(9Z,12Z-octadecadienoyl)-sn-glycero-3-phospho]-3'-[1-(9Z,12Z-octadecadienoyl)-sn-glycero-3-phospho]-glycerol + hexadecanoyl-CoA = 1'-[1,2-di-(9Z,12Z-octadecadienoyl)-sn-glycero-3-phospho]-3'-[1-(9Z,12Z-octadecadienoyl)-2-hexadecanoyl-sn-glycero-3-phospho]-glycerol + CoA [RHEA:43680]
  a long-chain (3S)-3-hydroxy fatty acyl-CoA + NAD(+) = a long-chain 3-oxo-fatty acyl-CoA + NADH + H(+) [RHEA:52656]
  1'-[1,2-di-(9Z,12Z-octadecadienoyl)-sn-glycero-3-phospho]-3'-[1-(9Z,12Z-octadecadienoyl)-sn-glycero-3-phospho]-glycerol + (9Z,12Z)-octadecadienoyl-CoA = 1',3'-bis-[1,2-di-(9Z,12Z-octadecadienoyl)-sn-glycero-3-phospho]-glycerol + CoA [RHEA:43672]
Member: enoyl-CoA hydratase (EC 4.2.1.17); long-chain-3-hydroxyacyl-CoA dehydrogenase (EC 1.1.1.211). Genes: ENSAOWG00000007780.1 (A0A8B9PII3)
  a (3S)-3-hydroxyacyl-CoA = a (2E)-enoyl-CoA + H2O [RHEA:16105]
  a 4-saturated-(3S)-3-hydroxyacyl-CoA = a (3E)-enoyl-CoA + H2O [RHEA:20724]
  (3S)-hydroxyhexadecanoyl-CoA + NAD(+) = 3-oxohexadecanoyl-CoA + NADH + H(+) [RHEA:31159]
  (3S)-hydroxydecanoyl-CoA + NAD(+) = 3-oxodecanoyl-CoA + NADH + H(+) [RHEA:31187]
  (3S)-hydroxyoctanoyl-CoA + NAD(+) = 3-oxooctanoyl-CoA + NADH + H(+) [RHEA:31195]
  (3S)-hydroxyhexadecanoyl-CoA = (2E)-hexadecenoyl-CoA + H2O [RHEA:31163]
  (3S)-hydroxytetradecanoyl-CoA + NAD(+) = 3-oxotetradecanoyl-CoA + NADH + H(+) [RHEA:31167]
  (3S)-3-hydroxydodecanoyl-CoA + NAD(+) = 3-oxododecanoyl-CoA + NADH + H(+) [RHEA:31179]
  (3S)-3-hydroxydodecanoyl-CoA = (2E)-dodecenoyl-CoA + H2O [RHEA:31075]
  (3S)-hydroxyoctanoyl-CoA = (2E)-octenoyl-CoA + H2O [RHEA:31199]
  1'-[1,2-di-(9Z,12Z-octadecadienoyl)-sn-glycero-3-phospho]-3'-[1-(9Z,12Z-octadecadienoyl)-sn-glycero-3-phospho]-glycerol + (9Z,12Z)-octadecadienoyl-CoA = 1',3'-bis-[1,2-di-(9Z,12Z-octadecadienoyl)-sn-glycero-3-phospho]-glycerol + CoA [RHEA:43672]
  1'-[1,2-di-(9Z,12Z-octadecadienoyl)-sn-glycero-3-phospho]-3'-[1-(9Z,12Z-octadecadienoyl)-sn-glycero-3-phospho]-glycerol + hexadecanoyl-CoA = 1'-[1,2-di-(9Z,12Z-octadecadienoyl)-sn-glycero-3-phospho]-3'-[1-(9Z,12Z-octadecadienoyl)-2-hexadecanoyl-sn-glycero-3-phospho]-glycerol + CoA [RHEA:43680]
  1'-[1,2-di-(9Z,12Z-octadecadienoyl)-sn-glycero-3-phospho]-3'-[1-(9Z,12Z-octadecadienoyl)-sn-glycero-3-phospho]-glycerol + (9Z)-octadecenoyl-CoA = 1'-[1,2-di-(9Z,12Z-octadecadienoyl)-sn-glycero-3-phospho]-3'-[1-(9Z,12Z-octadecadienoyl)-2-(9Z-octadecenoyl)-sn-glycero-3-phospho]-glycerol + CoA [RHEA:43676]
  a long-chain (3S)-3-hydroxy fatty acyl-CoA + NAD(+) = a long-chain 3-oxo-fatty acyl-CoA + NADH + H(+) [RHEA:52656]
Member: enoyl-CoA hydratase (EC 4.2.1.17); long-chain-3-hydroxyacyl-CoA dehydrogenase (EC 1.1.1.211). Genes: ENSAOWG00000007780.1 (A0A8B9PIH6)
  a (3S)-3-hydroxyacyl-CoA = a (2E)-enoyl-CoA + H2O [RHEA:16105]
  a 4-saturated-(3S)-3-hydroxyacyl-CoA = a (3E)-enoyl-CoA + H2O [RHEA:20724]
  (3S)-hydroxyhexadecanoyl-CoA + NAD(+) = 3-oxohexadecanoyl-CoA + NADH + H(+) [RHEA:31159]
  (3S)-hydroxydecanoyl-CoA + NAD(+) = 3-oxodecanoyl-CoA + NADH + H(+) [RHEA:31187]
  (3S)-hydroxyoctanoyl-CoA + NAD(+) = 3-oxooctanoyl-CoA + NADH + H(+) [RHEA:31195]
  (3S)-hydroxyhexadecanoyl-CoA = (2E)-hexadecenoyl-CoA + H2O [RHEA:31163]
  (3S)-3-hydroxydodecanoyl-CoA + NAD(+) = 3-oxododecanoyl-CoA + NADH + H(+) [RHEA:31179]
  (3S)-3-hydroxydodecanoyl-CoA = (2E)-dodecenoyl-CoA + H2O [RHEA:31075]
  (3S)-hydroxytetradecanoyl-CoA + NAD(+) = 3-oxotetradecanoyl-CoA + NADH + H(+) [RHEA:31167]
  (3S)-hydroxyoctanoyl-CoA = (2E)-octenoyl-CoA + H2O [RHEA:31199]
  1'-[1,2-di-(9Z,12Z-octadecadienoyl)-sn-glycero-3-phospho]-3'-[1-(9Z,12Z-octadecadienoyl)-sn-glycero-3-phospho]-glycerol + (9Z,12Z)-octadecadienoyl-CoA = 1',3'-bis-[1,2-di-(9Z,12Z-octadecadienoyl)-sn-glycero-3-phospho]-glycerol + CoA [RHEA:43672]
  a long-chain (3S)-3-hydroxy fatty acyl-CoA + NAD(+) = a long-chain 3-oxo-fatty acyl-CoA + NADH + H(+) [RHEA:52656]
  1'-[1,2-di-(9Z,12Z-octadecadienoyl)-sn-glycero-3-phospho]-3'-[1-(9Z,12Z-octadecadienoyl)-sn-glycero-3-phospho]-glycerol + hexadecanoyl-CoA = 1'-[1,2-di-(9Z,12Z-octadecadienoyl)-sn-glycero-3-phospho]-3'-[1-(9Z,12Z-octadecadienoyl)-2-hexadecanoyl-sn-glycero-3-phospho]-glycerol + CoA [RHEA:43680]
  1'-[1,2-di-(9Z,12Z-octadecadienoyl)-sn-glycero-3-phospho]-3'-[1-(9Z,12Z-octadecadienoyl)-sn-glycero-3-phospho]-glycerol + (9Z)-octadecenoyl-CoA = 1'-[1,2-di-(9Z,12Z-octadecadienoyl)-sn-glycero-3-phospho]-3'-[1-(9Z,12Z-octadecadienoyl)-2-(9Z-octadecenoyl)-sn-glycero-3-phospho]-glycerol + CoA [RHEA:43676]
Member: carnitine O-octanoyltransferase (EC 2.3.1.137). Genes: ENSAOWG00000003276.1 (A0A8B9NZY5)
  octanoyl-CoA + (R)-carnitine = O-octanoyl-(R)-carnitine + CoA [RHEA:17177]
  4,8-dimethylnonanoyl-CoA + (R)-carnitine = O-4,8-dimethylnonanoyl-(R)-carnitine + CoA [RHEA:44860]
Member: 3-hydroxyacyl-CoA dehydrogenase (EC 1.1.1.35); enoyl-CoA hydratase (EC 4.2.1.17); Delta(3)-Delta(2)-enoyl-CoA isomerase (EC 5.3.3.8). Genes: ENSAOWG00000000602.1 (A0A8B9NTZ0)
  a (3S)-3-hydroxyacyl-CoA + NAD(+) = a 3-oxoacyl-CoA + NADH + H(+) [RHEA:22432]
  a 4-saturated-(3S)-3-hydroxyacyl-CoA = a (3E)-enoyl-CoA + H2O [RHEA:20724]
  a (3E)-enoyl-CoA = a 4-saturated (2E)-enoyl-CoA [RHEA:45228]
  a (3Z)-enoyl-CoA = a 4-saturated (2E)-enoyl-CoA [RHEA:45900]
  (3S)-hydroxyhexadecanoyl-CoA + NAD(+) = 3-oxohexadecanoyl-CoA + NADH + H(+) [RHEA:31159]
  (3S)-hydroxyhexanoyl-CoA = (2E)-hexenoyl-CoA + H2O [RHEA:30547]
  (3S)-hydroxydecanoyl-CoA = (2E)-decenoyl-CoA + H2O [RHEA:31191]
  (3S)-hydroxydecanoyl-CoA + NAD(+) = 3-oxodecanoyl-CoA + NADH + H(+) [RHEA:31187]
  (3E)-decenoyl-CoA = (2E)-decenoyl-CoA [RHEA:45752]
  (3E)-hexenoyl-CoA = (2E)-hexenoyl-CoA [RHEA:45736]
  (3S)-hydroxyhexadecanoyl-CoA = (2E)-hexadecenoyl-CoA + H2O [RHEA:31163]
  (3Z)-hexenoyl-CoA = (2E)-hexenoyl-CoA [RHEA:45748]
  (3E,5Z)-octadienoyl-CoA = (2E,5Z)-octadienoyl-CoA [RHEA:49932]
  (3E,5Z)-tetradecadienoyl-CoA = (2E,5Z)-tetradecadienoyl-CoA [RHEA:47464]
  (3S)-hydroxyhexadecanedioyl-CoA + NAD(+) = 3-oxohexadecanedioyl-CoA + NADH + H(+) [RHEA:40267]
  (2S,3S)-3-hydroxy-2-methylbutanoyl-CoA = (2E)-2-methylbut-2-enoyl-CoA + H2O [RHEA:31119]
  (2E)-hexadecenedioyl-CoA + H2O = (3S)-hydroxyhexadecanedioyl-CoA [RHEA:40259]
Member. Genes: ENSAOWG00000006024.1 (A0A8B9P8T8)
  (3E,5Z,8Z,11Z,14Z)-eicosapentaenoyl-CoA = (2E,4E,8Z,11Z,14Z)-eicosapentaenoyl-CoA [RHEA:45224]
  (3E,5Z)-octadienoyl-CoA = (2E,4E)-octadienoyl-CoA [RHEA:45244]
Other members. Genes: ENSAOWG00000002699.1 (A0A8B9P1E3)
